Pathway: Porphyrin metabolism - Monoglobus pectinilyticus
KEGG pathway mpec00860
Organism: Monoglobus pectinilyticus (Prokaryotes > Bacteria > Clostridia > Monoglobus)
Genes are placed on KEGG's reference pathway by orthology. The organism may not use every step.
Only part of this genome's gene assignments is listed here.
Class: Metabolism > Metabolism of cofactors and vitamins

Reactions:
- L-Glutamate => L-Glutamyl-tRNA(Glu). tRNA(Glu) + L-Glutamate + ATP <=> L-Glutamyl-tRNA(Glu) + Diphosphate + AMP (R05578, EC 6.1.1.17). Catalysed by glutamyl-tRNA synthetase: B9O19_01348.
